Organism: Dioscorea dumetorum
Source: MapMan bin assignment (PLAZA 5.0)

Genes assigned to this bin (4):
DDU666G0014, DDU901G0003, DDU256G0608, DDU743G0226

MapMan bin: Cell cycle organisation > mitosis and meiosis > metaphase to anaphase transition > Anaphase-Promoting Complex/Cyclosome (APC/C)-dependent ubiquitination > E2 ubiquitin-conjugating protein
Identifier: 13.3.3.1.2
Parent bin: Cell cycle organisation > mitosis and meiosis > metaphase to anaphase transition > Anaphase-Promoting Complex/Cyclosome (APC/C)-dependent ubiquitination
